Pathway: Glycerolipid metabolism - Mycolicibacterium brumae
KEGG pathway mbrm00561
Organism: Mycolicibacterium brumae (Prokaryotes > Bacteria > Actinomycetota > Mycolicibacterium)
Derived from the reference map by orthology, which does not show that the pathway is active here.
Only part of this genome's gene assignments is listed here.
Class: Metabolism > Lipid metabolism

[Reactions]
  1,2-Diacyl-sn-glycerol => Triacylglycerol. Triacylglycerol + CoA <=> 1,2-Diacyl-sn-glycerol + Acyl-CoA (R02251, EC 2.3.1.20). Catalysed by wax synthase / diacylglycerol O-acyltransferase: L2Z93_000191, L2Z93_003564; diacylglycerol O-acyltransferase / trehalose O-mycolyltransferase / mycolyltransferase Ag85: L2Z93_001300.
  1-Acylglycerol => Glycerol. 1-Acylglycerol + H2O <=> Glycerol + Fatty acid (R01351, EC 3.1.1.23). Catalysed by acylglycerol lipase: L2Z93_003655.
  sn-Glycerol 3-phosphate => Glycerol. sn-Glycerol 3-phosphate + H2O <=> Glycerol + Orthophosphate (R00841, EC 3.1.3.21). Catalysed by glycerol-1-phosphatase: L2Z93_001934.
  Glycerol => sn-Glycerol 3-phosphate. ATP + Glycerol <=> ADP + sn-Glycerol 3-phosphate (R00847, EC 2.7.1.30). Catalysed by glycerol kinase: glpK (L2Z93_000238).
  D-Glyceraldehyde <=> D-Glycerate. D-Glyceraldehyde + NAD+ + H2O <=> D-Glycerate + NADH + H+ (R01752, EC 1.2.1.3). Catalysed by aldehyde dehydrogenase (NAD+): L2Z93_001055, L2Z93_003671.
  Glycerol <=> D-Glyceraldehyde. Glycerol + NADP+ <=> D-Glyceraldehyde + NADPH + H+ (R01041, EC 1.1.1.2). Catalysed by alcohol dehydrogenase (NADP+): L2Z93_002648.
